Glycine, serine, alanine, and threonine metabolism in Pimelobacter simplex VKM Ac 2033D
Subsystem of EMBL GEMs Pimelobacter simplex VKM Ac 2033D, a genome-scale metabolic model of Pimelobacter simplex VKM Ac 2033D. It holds 4 reactions and 5 genes.
The model file names no subsystems; reactions are grouped by the subsystem or pathway that their identifiers have in BiGG, VMH, KEGG or MetaCyc, so a group may be only a fragment of its pathway.

1. Glycine C acetyltransferase  irreversible, EC 2.3.1.37
   L-2-Amino-3-oxobutanoate + CoA -> Acetyl-CoA + Glycine  (cytosol)
   Genes: kbl

2. HSDx, EC 1.1.1.3
   L-Homoserine + NAD+ <-> L-Aspartate 4-semialdehyde + H+ + NADH  (cytosol)
   Genes: KR76_RS10405

3. L-allo-Threonine Aldolase, EC 4.1.2.5
   L-Allo-threonine -> Acetaldehyde + Glycine  (cytosol)
   Genes: KR76_RS11210 or KR76_RS15380 or KR76_RS13325

4. Threonine aldolase, EC 4.1.2.5
   L-Threonine -> Acetaldehyde + Glycine  (cytosol)
   Genes: KR76_RS11210 or KR76_RS15380 or KR76_RS13325

Genes: kbl, KR76_RS10405, KR76_RS11210, KR76_RS15380, KR76_RS13325